A KEGG organism pathway
Organism: Metallosphaera sedula DSM 5348 (Prokaryotes > Archaea > Thermoproteota > Metallosphaera)
Derived from the reference map by orthology, which does not show that the pathway is active here.

[Reactions]
* L-Selenocysteine => L-Alanine + Hydrogen selenide. L-Selenocysteine + Reduced acceptor <=> Hydrogen selenide + L-Alanine + Acceptor (R03599, EC 4.4.1.16). Catalysed by cysteine desulfurase / selenocysteine lyase: Msed_0737.
* Selenate => Adenylyl selenate. ATP + Selenate <=> Diphosphate + Adenylyl selenate (R04929, EC 2.7.7.4). Catalysed by sulfate adenylyltransferase: cysN (Msed_0963).
* L-Selenocysteine => L-Selenocystathionine. O-Phosphorylhomoserine + L-Selenocysteine <=> L-Selenocystathionine + Orthophosphate (R04944, EC 2.5.1.48). Catalysed by cystathionine gamma-synthase: Msed_0673.
* Selenohomocysteine => L-Selenomethionine. Selenohomocysteine + 5-Methyltetrahydropteroyltri-L-glutamate <=> L-Selenomethionine + Tetrahydropteroyltri-L-glutamate (R09365, EC 2.1.1.14). Catalysed by 5-methyltetrahydropteroyltriglutamate--homocysteine methyltransferase: Msed_2248, Msed_2249.
* L-Selenomethionine => Selenomethionyl-tRNA(Met). ATP + L-Selenomethionine + tRNA(Met) <=> AMP + Diphosphate + Selenomethionyl-tRNA(Met) (R04773, EC 6.1.1.10). Catalysed by methionyl-tRNA synthetase: Msed_1913.
* L-Selenocysteine => L-Selenocystathionine. O-Succinyl-L-homoserine + L-Selenocysteine <=> L-Selenocystathionine + Succinate (R04946, EC 2.5.1.48). Catalysed by cystathionine gamma-synthase: Msed_0673.
* Selenite => Hydrogen selenide. Hydrogen selenide + 3 NADP+ + 3 H2O <=> Selenite + 3 NADPH + 5 H+ (R03596, EC 1.8.1.9). Catalysed by thioredoxin reductase (NADPH): Msed_0632.
* Methylselenic acid => Methaneselenol. 2 NADPH + 2 H+ + Methylselenic acid <=> 2 NADP+ + 2 H2O + Methaneselenol (R09372, EC 1.8.1.9). Catalysed by thioredoxin reductase (NADPH): Msed_0632.

This pathway is Selenocompound metabolism - Metallosphaera sedula DSM 5348.
KEGG pathway mse00450
Class: Metabolism > Metabolism of other amino acids
